A KEGG organism pathway
Organism: Antechinus flavipes (yellow-footed antechinus) (Eukaryotes > Animals > Mammals > other Metatheria)
Derived from the reference map by orthology, which does not show that the pathway is active here.

[Genes]
- AMPD3 (127540185): AMP deaminase 3 isoform X1 [K01490; EC 3.5.4.6]
- ATP1A1 (127559247): sodium/potassium-transporting ATPase subunit alpha-1 [K01539; EC 7.2.2.13]
- 127559705: sodium/potassium-transporting ATPase subunit alpha-2 [K01539; EC 7.2.2.13]
- ATP1B4 (127542493): protein ATP1B4 isoform X1 [K01540]
- ATP1B3 (127552997): sodium\/potassium-transporting ATPase subunit beta-3 [K01540]
- ATP1B2 (127560871): sodium\/potassium-transporting ATPase subunit beta-2 [K01540]
- ATP1B1 (127562932): sodium\/potassium-transporting ATPase subunit beta-1 isoform X1 [K01540]
- ENO2 (127539235): gamma-enolase [K01689; EC 4.2.1.11]
- 127555910: alpha-enolase isoform X1 [K01689; EC 4.2.1.11]
- 127555911: enolase-like [K01689; EC 4.2.1.11]
- 127557899: LOW QUALITY PROTEIN: alpha-enolase-like [K01689; EC 4.2.1.11]
- ENO3 (127560942): beta-enolase [K01689; EC 4.2.1.11]
- 127562159: alpha-enolase-like [K01689; EC 4.2.1.11]
- FMN2 (127559611): formin-2 isoform X1 [K02184]
- DAAM1 (127549581): disheveled-associated activator of morphogenesis 1 isoform X1 [K04512]
- DAAM2 (127561704): disheveled-associated activator of morphogenesis 2 isoform X1 [K04512]
- COMP (127545180): cartilage oligomeric matrix protein [K04659]
- THBS4 (127558366): thrombospondin-4 [K04659]
- THBS3 (127559815): thrombospondin-3 isoform X1 [K04659]
- THBS2 (127562437): thrombospondin-2 [K04659]
- DCN (127538939): decorin [K04660]
- LAMA1 (127544008): laminin subunit alpha-1 [K05637]
- LAMA2 (127562197): laminin subunit alpha-2 [K05637]
- 127540814: actin-3 isoform X1 [K05692]
- 127542395: actin, cytoplasmic 1-like [K05692]
- 127547611: actin, cytoskeletal 4-like [K05692]
- 127551984: actin, cytoplasmic type 5 [K05692]
- ACTG1 (127560651): actin, cytoplasmic 2 [K05692]
- ACTB (127563434): actin, cytoplasmic 1 isoform X1 [K05692]
- VCL (127551902): LOW QUALITY PROTEIN: vinculin [K05700]
- FN1 (127553139): fibronectin isoform X1 [K05717]
- ITGB1 (127539184): integrin beta-1 isoform X1 [K05719]
- MYL1 (127553153): myosin light chain 1/3, skeletal muscle isoform isoform X1 [K05738]
- DIAPH1 (127550040): protein diaphanous homolog 1 [K05740]
- DIAPH2 (127542304): protein diaphanous homolog 2 isoform X1 [K05741]
- DIAPH3 (127553287): protein diaphanous homolog 3 [K05745]
- TNNC1 (127553960): troponin C, slow skeletal and cardiac muscles isoform X1 [K05865]
- SPTAN1 (127550857): spectrin alpha chain, non-erythrocytic 1 isoform X1 [K06114]
- SPTBN5 (127546634): LOW QUALITY PROTEIN: spectrin beta chain, non-erythrocytic 5 [K06115]
- SPTBN1 (127548082): spectrin beta chain, non-erythrocytic 1 isoform X1 [K06115]
- SPTBN4 (127556183): spectrin beta chain, non-erythrocytic 4 isoform X1 [K06115]
- COL1A2 (127539292): collagen type I alpha [K06236]
- COL1A1 (127560318): collagen type I alpha [K06236]
- COL4A5 (127543055): collagen type IV alpha [K06237]
- COL4A3 (127553016): collagen type IV alpha [K06237]
- COL4A4 (127553035): collagen type IV alpha [K06237]
- COL4A2 (127553467): collagen type IV alpha [K06237]
- COL4A1 (127553468): collagen type IV alpha [K06237]
- AGRN (127556036): agrin [K06254]
- HSPG2 (127555745): basement membrane-specific heparan sulfate proteoglycan core protein [K06255]
- SDC1 (127546296): syndecan-1 [K06257]
- DAG1 (127554771): dystroglycan 1 [K06265]
- ZYX (127539028): zyxin [K06273]
- ITGA2B (127560346): integrin alpha-IIb isoform X1 [K06476]
- ITGA1 (127557222): integrin alpha-1 [K06480]
- ITGA2 (127544486): integrin alpha-2 [K06481]
- ITGA3 (127560313): integrin alpha-3 isoform X1 [K06482]
- ITGA4 (127554505): integrin alpha-4 isoform X1 [K06483]
- ITGA5 (127539366): integrin alpha-5 [K06484]
- ITGA6 (127557764): integrin alpha-6 isoform X1 [K06485]
- ITGAV (127554490): integrin alpha-V isoform X1 [K06487]
- ITGB3 (127560390): integrin beta-3 [K06493]
- ITGB4 (127560462): integrin beta-4 isoform X1 [K06525]
- ITGA7 (127539244): integrin alpha 7 [K06583]
- ITGA8 (127563947): integrin alpha 8 [K06584]
- ITGA10 (127559162): integrin alpha 10 [K06586]
- ITGA11 (127546881): integrin alpha 11 [K06587]
- ITGB5 (127554160): integrin beta-5 [K06588]
- ITGB6 (127554622): integrin beta 6 [K06589]
- ITGB7 (127539416): integrin beta 7 [K06590]
- ITGB8 (127539163): integrin beta 8 [K06591]
- VCAN (127559318): versican core protein [K06793]
- FBN1 (127551136): fibrillin 1 [K06825]
- DSG2 (127546831): desmoglein 2 [K07597]
- 127543922: desmocollin 2 [K07601]
- VIM (127539123): vimentin [K07606]
- DES (127553071): desmin [K07610]
- LMNB2 (127545138): lamin-B2 [K07611]
- LMNB1 (127560193): lamin-B1 isoform X1 [K07611]
- BGN (127542494): biglycan [K08118]
- COL9A1 (127561476): collagen alpha-1(IX) chain [K08131]
- CAPN3 (127549283): calpain-3 [K08573; EC 3.4.22.54]
- ANK2 (127541843): ankyrin-2 [K09255]
- ANK3 (127552135): ankyrin-3 isoform X1 [K09259]
- TPM3 (127559867): tropomyosin alpha-3 chain isoform X1 [K09290]
- CSRP3 (127539764): cysteine and glycine-rich protein 3 [K09377]
- CSRP1 (127562735): cysteine and glycine-rich protein 1 [K09377]
- CSRP2 (127564671): cysteine and glycine-rich protein 2 [K09377]
- JUP (127560145): junction plakoglobin [K10056]
- MYL2 (127545470): myosin regulatory light chain 2, ventricular/cardiac muscle isoform [K10351]
- MYH9 (127538122): myosin-9 isoform X1 [K10352]
- MYH11 (127538890): myosin-11 isoform X1 [K10352]
- MYH14 (127556861): myosin-14 isoform X1 [K10352]
- MYH10 (127560828): myosin-10 isoform X1 [K10352]
- 127541974: actin, alpha skeletal muscle-like [K10354]
- ACTA1 (127559671): actin, alpha skeletal muscle [K10354]
- CAPZA2 (127539425): F-actin-capping protein subunit alpha-2 [K10364]
- CAPZA3 (127539482): F-actin-capping protein subunit alpha-3 [K10364]
- CAPZA1 (127559319): F-actin-capping protein subunit alpha-1 [K10364]
- CAPZB (127555778): F-actin-capping protein subunit beta isoform X1 [K10365]
- TMOD2 (127546873): tropomodulin-2 [K10370]
- TMOD3 (127551156): tropomodulin-3 [K10370]
- TMOD4 (127559081): tropomodulin-4 isoform X1 [K10370]
- TMOD1 (127560806): tropomodulin-1 [K10370]
- TNNI1 (127562737): troponin I, slow skeletal muscle [K10371]
- TNNT1 (127556697): troponin T, slow skeletal muscle isoform X1 [K10372]
- TPM1 (127551296): tropomyosin alpha-1 chain isoform X1 [K10373]
- TPM2 (127540450): tropomyosin beta chain isoform X1 [K10374]
- TPM4 (127545042): tropomyosin alpha-4 chain isoform X1 [K10375]
- DSP (127544194): desmoplakin isoform X1 [K10381]
- PLEC (127544629): plectin isoform X1 [K10388]
- TRIM54 (127548732): tripartite motif-containing protein 54 [K10653]
- TRIM63 (127555662): tripartite motif-containing protein 63 [K10655; EC 2.3.2.27]
- TNNC2 (127550761): troponin C, skeletal muscle [K12042]
- TNNI2 (127541949): troponin I, fast skeletal muscle [K12043]
- TNNI3 (127556700): troponin I, cardiac muscle [K12044]
- TNNT2 (127561587): troponin T, cardiac muscle [K12045]
- TNNT3 (127541935): troponin T, fast skeletal muscle isoform X1 [K12046]
- ACTC1 (127549197): actin, alpha cardiac muscle 1 [K12314]
- ACTG2 (127547322): actin, gamma-enteric smooth muscle [K12315]
- MYBPC1 (127564966): myosin-binding protein C, slow-type isoform X1 [K12557]
- MYBPC2 (127556833): myosin-binding protein C, fast-type isoform X1 [K12558]
- SGCD (127550129): delta-sarcoglycan [K12563]
- SGCG (127554748): gamma-sarcoglycan [K12564]
- SGCA (127560317): alpha-sarcoglycan [K12565]
- SGCB (127541361): beta-sarcoglycan [K12566]
- TTN (127554520): LOW QUALITY PROTEIN: titin [K12567; EC 2.7.11.1]
- MYBPC3 (127540915): myosin-binding protein C, cardiac-type [K12568]
- EMD (127542465): emerin [K12569]
- LMNA (127559791): lamin [K12641]
- PKP2 (127538397): plakophilin 2 [K12642]
- MYL4 (127560388): myosin light chain 4 [K12750]
- MYL5 (127539969): myosin light chain 5 [K12753]
- MYL7 (127548835): myosin regulatory light chain 2, atrial isoform [K12754]
- MYL9 (127550375): myosin regulatory light polypeptide 9 [K12755]
- MYL11 (127563143): myosin regulatory light chain 11 [K12758]
- ELN (127558700): elastin [K14211]
- FHL1 (127542353): four and a half LIM domains protein 1 [K14365]
- FHL2 (127553533): four and a half LIM domains protein 2 [K14380]
- SDC2 (127544309): syndecan-2 isoform X1 [K16336]
- SDC3 (127555582): syndecan 3 [K16337]
- SDC4 (127548849): syndecan 4 [K16338]
- THBS1 (127549212): thrombospondin-1 [K16857]
- MYH6 (127551058): myosin-6 [K17751]
- 127551059: myosin-7 isoform X1 [K17751]
- NEB (127554660): nebulin [K18267]
- SYNE2 (127546677): nesprin-2 [K19346]
- LBR (127559534): Delta14-sterol reductase (lamin-B receptor) [K19532; EC 1.3.1.70]
- COL3A1 (127554480): collagen type III alpha [K19720]
- MYOT (127549948): myotilin [K19875]
- TCAP (127560216): telethonin [K19879]
- ACTN3 (127540316): alpha-actinin-3 [K21073]
- ACTN2 (127559625): alpha-actinin-2 isoform X1 [K21073]
- ANKRD1 (127551684): ankyrin repeat domain-containing protein 1 [K21433]
- ANKRD2 (127551746): ankyrin repeat domain-containing protein 2 [K21434]
- ANKRD23 (127548815): ankyrin repeat domain-containing protein 23 [K21438]
- SYNE3 (127549935): nesprin-3 [K21761]
- MYPN (127552108): myopalladin isoform X1 [K22028]
- LMOD3 (127551141): leiomodin-3 [K22030]
- LMOD1 (127562730): leiomodin-1 [K22030]
- LMOD2 (127564621): leiomodin-2 [K22030]
- SSPN (127564525): sarcospan [K22194]
- SPTBN2 (127541897): LOW QUALITY PROTEIN: spectrin beta chain, non-erythrocytic 2 [K23932]
- FMNL3 (127539081): formin-like protein 3 isoform X1 [K23957]
- FMNL2 (127554655): formin-like protein 2 isoform X1 [K23957]
- FMNL1 (127560368): formin-like protein 1 isoform X1 [K23957]
- INF2 (127549864): inverted formin-2 isoform X1 [K23958]
- SNTA1 (127550322): alpha-syntrophin [K24063]
- SYNPO2 (127541002): synaptopodin-2 [K24066]
- MYH7B (127550350): myosin-7B [K24220]
- MYH15 (127554033): myosin-15 [K24220]
- 127560724: myosin-13 [K24220]
- 127560727: myosin-2 isoform X1 [K24220]
- 127560729: myosin-4 [K24220]
- 127560730: myosin-1 [K24220]
- 127560742: myosin-8 [K24220]
- FHL3 (127555448): four and a half LIM domains protein 3 [K24414]
- NRAP (127551592): nebulin-related-anchoring protein [K24421]
- MYBPH (127562698): myosin-binding protein H [K24494]
- MYOM2 (127548557): myomesin-2 [K24495]
- NEBL (127538131): nebulette isoform X1 [K25865]
- MYOZ2 (127539854): myozenin-2 isoform X1 [K26050]
- MYOZ3 (127550091): myozenin-3 [K26050]
- MYOZ1 (127551916): myozenin-1 [K26050]
- DTNA (127543898): dystrobrevin alpha [K26998]
- SGCE (127563985): epsilon-sarcoglycan [K27061]
- SGCZ (127540616): zeta-sarcoglycan [K27062]
- CKM (127556324): creatine kinase M-type [K27382; EC 2.7.3.2]
- FLNC (127538254): filamin-C isoform X1 [K27393]
- TMEM43 (127552457): transmembrane protein 43 [K27488]

This pathway is Cytoskeleton in muscle cells - Antechinus flavipes (yellow-footed antechinus).
KEGG pathway afz04820
Class: Cellular Processes > Cell motility
